2060066.9 (emmamglass/ProbioticsAndWomensHealth): Pentose and glucuronate interconversions
Organism: Chimaeribacter arupi
28 reactions and 41 genes.
The model file names no subsystems; reactions are grouped by the subsystem or pathway that their identifiers have in BiGG, VMH, KEGG or MetaCyc, so a group may be only a fragment of its pathway.
Identifiers like sbu:SpiBuddy_3010 are KEGG genes, often of other species, which seem to stand in for this genome's matching genes.

1. D-Altronate:NAD+ 3-oxidoreductase (rxn01857_c), EC 1.1.1.58
   D-Altronate + NAD <=> D-Tagaturonate + NADH + H+  (cytosol)
   Genes: sbu:SpiBuddy_3010

2. D-Galacturonate aldose-ketose-isomerase (rxn15293_c), EC 5.3.1.12
   galacturonate <=> D-Tagaturonate  (cytosol)
   Genes: sfj:SAMEA4384070_4285

3. 3-dehydro-L-gulonate-6-phosphate carboxy-lyase (rxn04928_c), EC 4.1.1.85
   3-keto-L-gulonate-6-phosphate + H+ => L-Xylulose 5-phosphate + CO2  (cytosol)
   Genes: cyo:CD187_21550

4. Ribulose Phosphate 3 Epimerase (rxn33862_c), EC 5.-.-.-, 5.1.3.1, 5.1.3.22
   L-ribulose-5-phosphate <=> L-Xylulose 5-phosphate  (cytosol)
   Genes: src:M271_39305 or kpm:KPHS_04370 or rsi:Runsl_2507

5. GALU (rxn38117_c), EC 2.7.7.9
   UTP + Glucose-1-phosphate <=> PPi + UDP-glucose  (cytosol)
   Genes: yrb:UGYR_16135 or yen:YE2778 or ssur:ATE40_004680 or pcc:PCC21_020400

6. L-Arabinose aldose-ketose-isomerase (rxn15245_c), EC 5.3.1.4
   alpha-L-Arabinose <=> L-Ribulose  (cytosol)
   Genes: raq:Rahaq2_2431 or tsa:AciPR4_2766

7. ATP:L-ribulose 5-phosphotransferase (rxn01763_c), EC 2.7.1.16
   ATP + L-Ribulose <=> L-ribulose-5-phosphate + ADP + H+  (cytosol)
   Genes: rah:Rahaq_2139

8. L-ribulose-5-phosphate 4-epimerase (rxn04082_c), EC 5.1.3.4
   L-ribulose-5-phosphate <=> D-Xylulose5-phosphate  (cytosol)
   Genes: hav:AT03_20720 or rox:BV494_03865

9. Xylulokinase (rxn32122_c), EC 2.7.1.17
   D-Lyxulose + ATP <=> ADP + D-Xylulose5-phosphate + H+  (cytosol)
   Genes: yhi:D5F51_21830

10. D-glucuronate aldose-ketose-isomerase (rxn15213_c), EC 5.3.1.12
   beta-D-Glucuronic acid <=> D-Fructuronate  (cytosol)
   Genes: sfj:SAMEA4384070_4285

11. D-Mannonate:NAD+ 5-oxidoreductase (rxn01775_c), EC 1.1.1.57
   D-Mannonate + NAD <=> NADH + H+ + D-Fructuronate  (cytosol)
   Genes: slq:M495_16575

12. D-arabinitol:NAD 4-oxidoreductase (rxn03883_c), EC 1.1.1.11
   D-Lyxitol + NAD <=> NADH + H+ + D-Lyxulose  (cytosol)
   Genes: psts:E05_23030

13. 2,3-cis-polyol(DPN) dehydrogenase (C3-5) (rxn37675_c), EC 1.1.1.9
   Xylitol + NAD <=> NADH + H+ + D-Lyxulose  (cytosol)
   Genes: ace:Acel_0429 or lpil:LIP_2200 or gjf:M493_10525

14. D-Lyxose aldose-ketose-isomerase (rxn15277_c), EC 5.3.1.15
   D-Lyxulose <=> alpha-D-Lyxose  (cytosol)
   Genes: slq:M495_04420

15. D-xylose aldose-ketose-isomerase (rxn38835_c), EC 5.3.1.5
   alpha-D-Xylose <=> D-Lyxulose  (cytosol)
   Genes: sry:M621_00290

16. D-arabinitol:NADP+ oxidoreductase (rxn04941_c), EC 1.1.1.287
   NADP + D-Lyxitol <=> NADPH + H+ + D-Lyxulose  (cytosol)
   Genes: msv:Mesil_0155

17. 2,5-dioxopentanoate:NADP+ 5-oxidoreductase (rxn00196_c), EC 1.2.1.26, 1.2.1.3
   2,5-Dioxopentanoate + H2O + NADP <=> NADPH + 2-Oxoglutarate + 2 H+  (cytosol)
   Genes: sld:T261_0279 or kvq:SP68_08255

18. D-mannonate hydro-lyase (rxn03885_c), EC 4.2.1.8
   D-Mannonate => H2O + 2-keto-3-deoxygluconate  (cytosol)
   Genes: sgl:SG1838 or csz:CSSP291_08550 or ahn:NCTC12129_02517 or yin:CH53_3953 or slq:M495_16570

19. 2-Dehydro-3-deoxy-D-gluconate:NAD+ 5-oxidoreductase (rxn01124_c), EC 1.1.1.125, 1.1.1.127
   NAD + 2-keto-3-deoxygluconate <=> 2,5-Diketo-3-deoxy-D-gluconate + NADH + H+  (cytosol)
   Genes: opo:DSM2777_15475 or sof:NCTC11214_04718 or ova:OBV_11540

20. 5-Dehydro-4-deoxy-D-glucuronate ketol-isomerase (rxn03043_c), EC 5.3.1.17
   5-Dehydro-4-deoxy-D-glucuronate <=> 2,5-Diketo-3-deoxy-D-gluconate  (cytosol)
   Genes: ysi:BF17_20910

21. 2-Dehydro-3-Deoxy-D-Pentonate Glycolaldehyde-Lyase (Pyruvate-Forming) (rxn01306_c), EC 4.1.2.28
   2-Dehydro-3-deoxy-D-xylonate <=> Pyruvate + Glycolaldehyde  (cytosol)
   Genes: rox:BV494_06660

22. Atp:L-Xylulose 1-Phosphotransferase (rxn01390_c), EC 2.7.1.5
   L-Lyxulose + ATP <=> L-Xylulose 1-phosphate + ADP + H+  (cytosol)
   Genes: lpv:HYN51_09140

23. D-Altronate Hydro-Lyase (2-Dehydro-3-Deoxy-D-Gluconate-Forming) (rxn01122_c), EC 4.2.1.7
   D-Altronate => H2O + 2-keto-3-deoxygluconate  (cytosol)
   Genes: sfo:Z042_08885

24. D-xylose:NADP+ 1-oxidoreductase (rxn15188_c), EC 1.1.1.179
   beta-D-Xylose + NADP <=> D-Xylonolactone + NADPH + H+  (cytosol)
   Genes: hti:HTIA_0527

25. D-xylose:NAD+ 1-oxidoreductase (rxn15186_c), EC 1.1.1.121
   NAD + beta-D-Xylose <=> NADH + H+ + D-Xylonolactone  (cytosol)
   Genes: hti:HTIA_0527

26. D-arabinitol:NADP+ oxidoreductase (rxn15661_c), EC 1.1.1.287
   NADP + D-Lyxitol <=> NADPH + H+ + alpha-D-Ribulose  (cytosol)
   Genes: msv:Mesil_0155

27. ATP:D-ribulose 5-phosphotransferase (rxn15219_c), EC 2.7.1.16
   alpha-D-Ribulose + ATP <=> ADP + H+ + D-Ribulose5-phosphate  (cytosol)
   Genes: serm:CLM71_21520 or rah:Rahaq_2139

28. 4-(4-Deoxy-Alpha-D-Galact-4-Enuronosyl)-D-Galacturonate Lyase (rxn03042_c), EC 4.2.2.6
   4-(4-Deoxy-alpha-D-gluc-4-enuronosyl)-D-galacturonate => 2 5-Dehydro-4-deoxy-D-glucuronate  (cytosol)
   Genes: sfo:Z042_03420

Genes: yhi:D5F51_21830, sbu:SpiBuddy_3010, cyo:CD187_21550, yrb:UGYR_16135, yen:YE2778, ssur:ATE40_004680, pcc:PCC21_020400, raq:Rahaq2_2431, tsa:AciPR4_2766, sfj:SAMEA4384070_4285, psts:E05_23030, sld:T261_0279, kvq:SP68_08255, ace:Acel_0429, lpil:LIP_2200, gjf:M493_10525, sgl:SG1838, csz:CSSP291_08550, ahn:NCTC12129_02517, yin:CH53_3953, slq:M495_16570, slq:M495_04420, ysi:BF17_20910, serm:CLM71_21520, rah:Rahaq_2139, opo:DSM2777_15475, sof:NCTC11214_04718, ova:OBV_11540, src:M271_39305, kpm:KPHS_04370, rsi:Runsl_2507, rox:BV494_06660, slq:M495_16575, hav:AT03_20720, rox:BV494_03865, lpv:HYN51_09140, sfo:Z042_08885, hti:HTIA_0527, sry:M621_00290, msv:Mesil_0155, sfo:Z042_03420